Organism: Romboutsia ilealis. Proteins placed by automatic annotation (unreviewed entries).

Sub-pathway: CO(2) and NH(3) from urea (urease route)
Step 1 of 1: urease (EC 3.5.1.5). Genes: ureC (CRIB_1386, A0A1V1I198), ureB (CRIB_1387, A0A1V1I199)
  urea + 2 H2O + H(+) = hydrogencarbonate + 2 NH4(+) [RHEA:20557]

Pathway: urea degradation (nitrogen metabolism) in Romboutsia ilealis.
